Organism: Rattus norvegicus. Proteins placed by automatic annotation (unreviewed entries).

Sub-pathway: lanosterol from farnesyl diphosphate
Step 1 of 3: squalene synthase (EC 2.5.1.21). Genes: Fdft1 (A0A8I6GF68)
  2 (2E,6E)-farnesyl diphosphate + NADPH + H(+) = squalene + 2 diphosphate + NADP(+) [RHEA:32295]
  2 (2E,6E)-farnesyl diphosphate + NADH + H(+) = squalene + 2 diphosphate + NAD(+) [RHEA:32299]
  presqualene diphosphate + NADPH + H(+) = squalene + diphosphate + NADP(+) [RHEA:22232]
  2 (2E,6E)-farnesyl diphosphate = presqualene diphosphate + diphosphate [RHEA:22672]
  presqualene diphosphate + NADH + H(+) = squalene + diphosphate + NAD(+) [RHEA:22228]
Step 2 of 3: squalene monooxygenase (EC 1.14.14.17). Genes: Sqle (A0A8I6AKW2)
  squalene + reduced [NADPH--hemoprotein reductase] + O2 = (S)-2,3-epoxysqualene + oxidized [NADPH--hemoprotein reductase] + H2O + H(+) [RHEA:25282]

Pathway: lanosterol biosynthesis (terpene metabolism) in Rattus norvegicus.
